EMBL GEMs Psychroflexus gondwanensis ACAM 44: Murein Biosynthesis
Organism: Psychroflexus gondwanensis ACAM 44
9 reactions and 5 genes.
The model file names no subsystems; reactions are grouped by the subsystem or pathway that their identifiers have in BiGG, VMH, KEGG or MetaCyc, so a group may be only a fragment of its pathway.

- H2O + Two linked disacharide pentapeptide and tripeptide murein units (uncrosslinked, middle of chain) => D-Alanine + Two linked disacharide tetrapeptide and tripeptide murein units (uncrosslinked, middle of chain) in the periplasm. Murein D,D-carboxypeptidase (murein5p3p) (periplasm) (EC 3.4.16.4), no gene assigned.
- 2 Undecaprenyl-diphospho-N-acetylmuramoyl-(N-acetylglucosamine)-L-ala-D-glu-meso-2,6-diaminopimeloyl-D-ala-D-ala [cytosol] => 2 H+ [cytosol] + 2 Undecaprenyl diphosphate [cytosol] + Two linked disacharide pentapeptide murein units (uncrosslinked, middle of chain) [periplasm]. Murein polymerizing transglycosylase, encoded by WP_003434971.1 or WP_003442407.1 or WP_003442469.1.
- Two linked disacharide pentapeptide murein units (uncrosslinked, middle of chain) => D-Alanine + Two disacharide linked murein units, pentapeptide crosslinked tetrapeptide (A2pm->D-ala) (middle of chain) in the periplasm. Murein crosslinking transpeptidase 1A:(A2pm->D-ala) (periplasm), encoded by WP_003438727.1 or WP_003443577.1.
- H2O + Two disacharide linked murein units, pentapeptide crosslinked tetrapeptide (A2pm->D-ala) (middle of chain) => D-Alanine + Two disacharide linked murein units, tetrapeptide corsslinked tetrapeptide (A2pm->D-ala) (middle of chain) in the periplasm. Murein D,D-carboxypeptidase (murein5px4p) (periplasm) (EC 3.4.16.4), no gene assigned.
- Two linked disacharide pentapeptide murein units (uncrosslinked, middle of chain) => D-Alanyl-D-alanine + Two disacharide linked murein units, pentapeptide corsslinked tripeptide (A2pm->A2pm) (middle of chain) in the periplasm. Murein crosslinking transpeptidase 1B:(A2pm->A2pm) (periplasm), encoded by WP_003438727.1 or WP_003443577.1.
- H2O + Two disacharide linked murein units, pentapeptide corsslinked tripeptide (A2pm->A2pm) (middle of chain) => D-Alanyl-D-alanine + Two disacharide linked murein units, tripeptide crosslinked tripeptide (A2pm->A2pm) (middle of chain) in the periplasm. Murein L,D-carboxypeptidase (murein5px3p) (periplasm) (EC 3.4.17.13), no gene assigned.
- Undecaprenyl-diphospho-N-acetylmuramoyl-(N-acetylglucosamine)-L-ala-D-glu-meso-2,6-diaminopimeloyl-D-ala-D-ala [cytosol] + Two linked disacharide pentapeptide murein units (uncrosslinked, middle of chain) [periplasm] => H+ [cytosol] + Undecaprenyl diphosphate [cytosol] + Three linked disacharide pentapeptide murein units (uncrosslinked, middle of chain) [periplasm]. Murein polymerizing transglycosylase 2 (three linked units), encoded by WP_003442469.1.
- Three linked disacharide pentapeptide murein units (uncrosslinked, middle of chain) => 2 D-Alanine + Three disacharide linked murein units (pentapeptide crosslinked tetrapeptide (A2pm->D-ala) tetrapeptide corsslinked tetrapeptide (A2pm->D-ala)) (middle of chain) in the periplasm. Murein crosslinking transpeptidase 1A:(A2pm->D-ala) (periplasm), encoded by WP_003438727.1 or WP_003443577.1.
- H2O + Three disacharide linked murein units (pentapeptide crosslinked tetrapeptide (A2pm->D-ala) tetrapeptide corsslinked tetrapeptide (A2pm->D-ala)) (middle of chain) => D-Alanine + Three disacharide linked murein units (tetrapeptide crosslinked tetrapeptide (A2pm->D-ala) & tetrapeptide corsslinked tetrapeptide (A2pm->D-ala)) (middle of chain) in the periplasm. Murein D,D-carboxypeptidase (murein5px4px4p) (periplasm) (EC 3.4.16.4), no gene assigned.

Genes: WP_003438727.1, WP_003443577.1, WP_003434971.1, WP_003442407.1, WP_003442469.1